Organism: Vaccinium macrocarpon
Source: MapMan bin assignment (PLAZA 5.0)

Genes assigned to this bin (4):
vmacro01940, vmacro06592, vmacro10094, vmacro15394

MapMan bin: Lipid metabolism > fatty acid biosynthesis > acetyl-CoA generation > plastidial pyruvate kinase
Identifier: 5.1.2.1
Parent bin: Lipid metabolism > fatty acid biosynthesis > acetyl-CoA generation
